# Galactose metabolism - Hafnia paralvei
KEGG pathway hpar00052
Organism: Hafnia paralvei (Prokaryotes > Bacteria > Enterobacteria > Hafnia)
Projected from a reference pathway through KEGG orthologs, so not all of it need apply to this organism.
Only part of this genome's gene assignments is listed here.
Class: Metabolism > Carbohydrate metabolism

Galactose degradation, Leloir pathway, galactose => alpha-D-glucose-1P (module M00632, complete in this genome):
1) D-Galactose <=> alpha-D-Galactose (R10619, EC 5.1.3.3). Catalysed by aldose 1-epimerase: AL518_00330, AL518_02770, AL518_07485, galM (AL518_18650).
2) alpha-D-Galactose => alpha-D-Galactose 1-phosphate. ATP + alpha-D-Galactose <=> ADP + alpha-D-Galactose 1-phosphate (R01092, EC 2.7.1.6). Catalysed by galactokinase: AL518_18645.
3) alpha-D-Galactose 1-phosphate + UDP-glucose <=> UDP-alpha-D-galactose + D-Glucose 1-phosphate. UDP-glucose + alpha-D-Galactose 1-phosphate <=> D-Glucose 1-phosphate + UDP-alpha-D-galactose (R00955, EC 2.7.7.12). Catalysed by UDPglucose--hexose-1-phosphate uridylyltransferase: AL518_18640.
4) UDP-alpha-D-galactose <=> UDP-glucose. UDP-glucose <=> UDP-alpha-D-galactose (R00291, EC 5.1.3.2). Catalysed by UDP-glucose 4-epimerase: galE (AL518_12460), galE (AL518_18635).

Galactonate degradation, De Ley-Doudoroff pathway, galactonate => glycerate-3P (module M00552, complete in this genome):
1) D-Galactonate => 2-Dehydro-3-deoxy-D-galactonate. D-Galactonate <=> 2-Dehydro-3-deoxy-D-galactonate + H2O (R03033, EC 4.2.1.6). Catalysed by galactonate dehydratase: AL518_04610.
2) 2-Dehydro-3-deoxy-D-galactonate => 2-Dehydro-3-deoxy-6-phospho-D-galactonate. ATP + 2-Dehydro-3-deoxy-D-galactonate <=> ADP + 2-Dehydro-3-deoxy-6-phospho-D-galactonate (R03387, EC 2.7.1.58). Catalysed by 2-dehydro-3-deoxygalactonokinase: AL518_04620, AL518_06740.
3) 2-Dehydro-3-deoxy-6-phospho-D-galactonate => D-Glyceraldehyde 3-phosphate. 2-Dehydro-3-deoxy-6-phospho-D-galactonate <=> Pyruvate + D-Glyceraldehyde 3-phosphate (R01064, EC 4.1.2.21). Catalysed by 2-dehydro-3-deoxyphosphogalactonate aldolase: AL518_04615, AL518_06735.
4) D-Glyceraldehyde 3-phosphate => 3-Phospho-D-glyceroyl phosphate. D-Glyceraldehyde 3-phosphate + Orthophosphate + NAD+ <=> 3-Phospho-D-glyceroyl phosphate + NADH + H+ (R01061, EC 1.2.1.12). Catalysed by glyceraldehyde 3-phosphate dehydrogenase (phosphorylating): AL518_13445.
5) 3-Phospho-D-glyceroyl phosphate => 3-Phospho-D-glycerate. ATP + 3-Phospho-D-glycerate <=> ADP + 3-Phospho-D-glyceroyl phosphate (R01512, EC 2.7.2.3). Catalysed by phosphoglycerate kinase: AL518_01260.

Further reactions:
  D-Tagatose 6-phosphate <=> D-Tagatose 1,6-bisphosphate. D-Tagatose 6-phosphate + ATP <=> D-Tagatose 1,6-bisphosphate + ADP (R03236, EC 2.7.1.11). Catalysed by 6-phosphofructokinase 1: pfkA (AL518_04220); 6-phosphofructokinase 2: AL518_14305.
  D-Tagatose 1,6-bisphosphate <=> Glycerone phosphate + D-Glyceraldehyde 3-phosphate (R01069, EC 4.1.2.40). Catalysed by tagatose 1,6-diphosphate aldolase GatY/KbaY: AL518_00360.
  D-Tagatose 6-phosphate <=> D-Tagatose 1,6-bisphosphate. CTP + D-Tagatose 6-phosphate <=> CDP + D-Tagatose 1,6-bisphosphate (R03237, EC 2.7.1.11). Catalysed by 6-phosphofructokinase 1: pfkA; 6-phosphofructokinase 2: AL518_14305.
  D-Tagatose 6-phosphate <=> D-Tagatose 1,6-bisphosphate. UTP + D-Tagatose 6-phosphate <=> UDP + D-Tagatose 1,6-bisphosphate (R03238, EC 2.7.1.11). Catalysed by 6-phosphofructokinase 1: pfkA; 6-phosphofructokinase 2: AL518_14305.
  D-Tagatose 6-phosphate <=> D-Tagatose 1,6-bisphosphate. ITP + D-Tagatose 6-phosphate <=> IDP + D-Tagatose 1,6-bisphosphate (R03239, EC 2.7.1.11). Catalysed by 6-phosphofructokinase 1: pfkA; 6-phosphofructokinase 2: AL518_14305.
  D-Galactose <=> D-Tagatose (R13545, EC 5.3.1.4). Catalysed by L-arabinose isomerase: AL518_14625, AL518_19225.
  Lactose => alpha-D-Glucose + D-Galactose. Lactose + H2O <=> alpha-D-Glucose + D-Galactose (R01678, EC 3.2.1.23). Catalysed by beta-galactosidase: lacZ (AL518_18435).
  alpha-D-Glucose <=> alpha-D-Glucose 6-phosphate. ATP + alpha-D-Glucose <=> ADP + alpha-D-Glucose 6-phosphate (R01786, EC 2.7.1.2). Catalysed by glucokinase: AL518_18205.
  Galactan => D-Galactose. Galactan + H2O <=> D-Galactose + Galactan (R01105, EC 3.2.1.23). Catalysed by beta-galactosidase: lacZ.
  Sucrose => D-Glucose + D-Fructose. Sucrose + H2O <=> D-Fructose + D-Glucose (R00801, EC 3.2.1.20, 3.2.1.26). Catalysed by alpha-glucosidase: AL518_09865, AL518_11620; beta-fructofuranosidase: AL518_09550, AL518_16225.
  Raffinose => Melibiose. Raffinose + H2O <=> Melibiose + D-Fructose (R02410, EC 3.2.1.26). Catalysed by beta-fructofuranosidase: AL518_09550, AL518_16225.
  Stachyose => D-Gal alpha 1->6D-Gal alpha 1->6D-Glucose. Stachyose + H2O <=> D-Gal alpha 1->6D-Gal alpha 1->6D-Glucose + D-Fructose (R03635, EC 3.2.1.26). Catalysed by beta-fructofuranosidase: AL518_09550, AL518_16225.
  D-Glucose 1-phosphate <=> UDP-glucose. UTP + D-Glucose 1-phosphate <=> Diphosphate + UDP-glucose (R00289, EC 2.7.7.9). Catalysed by UTP--glucose-1-phosphate uridylyltransferase: AL518_12455, galU (AL518_13560).
  D-Glucose 1-phosphate <=> alpha-D-Glucose 6-phosphate (R00959, EC 5.4.2.2). Catalysed by phosphoglucomutase: AL518_18950.
  N-Acetyl-D-galactosamine => N-Acetyl-D-galactosamine 6-phosphate. N-Acetyl-D-galactosamine + Protein N(pi)-phospho-L-histidine <=> N-Acetyl-D-galactosamine 6-phosphate + Protein histidine (R08366, EC 2.7.1.-). Catalysed by N-acetylgalactosamine PTS system EIIA component: AL518_03150; N-acetylgalactosamine PTS system EIIB component: AL518_00380; N-acetylgalactosamine PTS system EIIC component: AL518_00375; N-acetylgalactosamine PTS system EIID component: AL518_00370.
  D-Galactosamine 6-phosphate => D-Tagatose 6-phosphate. D-Galactosamine 6-phosphate + H2O <=> D-Tagatose 6-phosphate + Ammonia (R08365, EC 3.5.99.-). Catalysed by D-galactosamine 6-phosphate deaminase/isomerase: AL518_03125.
  D-Galactosamine => D-Galactosamine 6-phosphate. D-Galactosamine + Protein N(pi)-phospho-L-histidine <=> D-Galactosamine 6-phosphate + Protein histidine (R08367, EC 2.7.1.-). Catalysed by N-acetylgalactosamine PTS system EIIA component: AL518_03150; galactosamine PTS system EIIC component: AL518_03140.

Modules complete in this genome:
  Galactonate degradation, De Ley-Doudoroff pathway, galactonate => glycerate-3P (M00552)
  Galactose degradation, Leloir pathway, galactose => alpha-D-glucose-1P (M00632)
  UDP-Gal biosynthesis, Gal => UDP-Gal (M00554)
